5-phospho-alpha-D-ribose 1-diphosphate biosynthesis in Pseudomonas oryzae

Class: Metabolic intermediate biosynthesis. Proteins placed by automatic annotation (unreviewed entries).

Sub-pathway: 5-phospho-alpha-D-ribose 1-diphosphate from D-ribose 5-phosphate (route I)
Step 1 of 1: ribose-phosphate diphosphokinase (EC 2.7.6.1). Genes: prs (SAMN05216221_4080, A0A1H1Z5S8)
  D-ribose 5-phosphate + ATP = 5-phospho-alpha-D-ribose 1-diphosphate + AMP + H(+) [RHEA:15609]
